Organism: Drosophila melanogaster

Ligands in cell-cell communication lists:
Arp2 (Actin-related protein 2): listed by FlyPhoneDB2; other; moderate rank; prediction
Arpc5: listed by FlyPhoneDB2; other; moderate rank; prediction
Galphas (G protein alpha s subunit): listed by FlyPhoneDB2; other; moderate rank; prediction
Gpb5: listed by FlyPhoneDB2; other; moderate rank; prediction
Hsc70-4 (Heat shock 70 kDa protein cognate 4): listed by FlyPhoneDB2; other; moderate rank; prediction
Ilp4 (Insulin-like peptide 4): listed by FlyPhoneDB2; other; moderate rank; prediction
Lrp4 (Low-density lipoprotein receptor-related protein 4): listed by FlyPhoneDB2; other; moderate rank; prediction
Tsf2 (Transferrin 2): listed by FlyPhoneDB2; other; moderate rank; prediction
Wnt5 (Protein Wnt-5): listed by FlyPhoneDB2; other; moderate rank; prediction
cue (Protein cueball): listed by FlyPhoneDB2; other; moderate rank; prediction

Receptor: Octbeta2R
Protein name: Octopamine receptor beta-2R